One subsystem of EMBL GEMs Actinomyces urinae Marseille P2225, a genome-scale metabolic model of Actinomyces urinae Marseille P2225: 4 reactions and 3 genes.
The model file names no subsystems; reactions are grouped by the subsystem or pathway that their identifiers have in BiGG, VMH, KEGG or MetaCyc, so a group may be only a fragment of its pathway.

1. Galactose 1 phosphate uridylyltransferase, EC 2.7.7.64
   Alpha-D-Galactose 1-phosphate + H+ + UTP <-> Diphosphate + UDPgalactose  (cytosol)
   Genes: WP_072340748.1 or WP_072344248.1

2. Raffinose galactohydrolase, EC 3.2.1.22
   H2O + Raffinose -> D-Galactose + Sucrose  (cytosol)
   Genes: WP_072343041.1

3. Beta-glucuronidase (tryptophanyl)
   H2O + Tryptophanyl-beta-D-glucuronide -> D-Glucuronate + H+ + L-Tryptophan  (cytosol)

4. Glucuronosyltransferase (tryptophanyl)
   L-Tryptophan + UDP-D-glucuronate <-> UDP + Tryptophanyl-beta-D-glucuronide  (cytosol)

Subsystem: Galactose metabolism